AGORA2 Acidaminococcus fermentans DSM 20731: Nucleotide salvage pathway
Organism: Acidaminococcus fermentans DSM 20731
4 reactions and 4 genes.

reaction | equation | compartment | EC | gene rule | PMID
Adenine Phosphoribosyltransferase | Adenine + 5-Phospho-alpha-D-ribose 1-diphosphate -> AMP + Diphosphate | cytosol | 2.4.2.7, 2.4.2.8 | g.2555.peg.449 | -
Guanine Phosphoribosyltransferase | Guanine + 5-Phospho-alpha-D-ribose 1-diphosphate -> GMP + Diphosphate | cytosol | 2.4.2.22, 2.4.2.7, 2.4.2.8 | g.2555.peg.685 | -
Hypoxanthine Phosphoribosyltransferase (Hypoxanthine) | Hypoxanthine + 5-Phospho-alpha-D-ribose 1-diphosphate -> IMP + Diphosphate | cytosol | 2.4.2.8 | g.2555.peg.685 | -
uracil phosphoribosyltransferase | 5-Phospho-alpha-D-ribose 1-diphosphate + uracil -> Diphosphate + UMP | cytosol | 2.4.2.9 | (g.2555.peg.1773 or g.2555.peg.707) and g.2555.peg.707 | -

Genes: g.2555.peg.449, g.2555.peg.685, g.2555.peg.1773, g.2555.peg.707